One subsystem of Hypericibacter-adhaerens (paromita98/RECONSTRUCTION-OF-GENOME-SCALE-METABOLIC-MODEL), a genome-scale metabolic model of Hypericibacter adhaerens: 14 reactions and 26 genes.

- H2O + NAD + p-Hydroxybenzaldehyde <=> 2 H+ + NADH + 4-Hydroxybenzoate in the cytosol. 4-hydroxybenzaldehyde:NAD+ oxidoreductase (EC 1.2.1.28), encoded by NZ_CP042582_1_1089426_1090826 or NZ_CP042582_1_1991509_1992978 or NZ_CP042582_1_2425901_2427379 or NZ_CP042582_1_2951459_2949939 or NZ_CP042582_1_2965602_2967047 or NZ_CP042582_1_3361467_3360052 or NZ_CP042582_1_4032008_4030560 or NZ_CP042582_1_4076537_4075089 or NZ_CP042582_1_5062158_5063603 or NZ_CP042582_1_5355824_5357293 or NZ_CP042582_1_714560_713142 or NZ_CP042582_1_716219_714801. KEGG R01293; MetaNetX MNXR105209.
- NAD + Phenylcarbinol <=> H+ + NADH + Benzaldehyde in the cytosol. Aromatic alcohol:NAD+ oxidoreductase (EC 1.1.1.90), no gene assigned. KEGG R01487, R01763; MetaNetX MNXR96362.
- H2O + NAD + Benzaldehyde <=> 2 H+ + NADH + Benzoate in the cytosol. Benzaldehyde:NAD+ oxidoreductase (EC 1.2.1.29), encoded by NZ_CP042582_1_1089414_1090832 or NZ_CP042582_1_1991509_1992978 or NZ_CP042582_1_2425892_2427355 or NZ_CP042582_1_2951513_2950020 or NZ_CP042582_1_2965782_2967065 or NZ_CP042582_1_3060313_3058838 or NZ_CP042582_1_3361461_3360064 or NZ_CP042582_1_4032008_4030560 or NZ_CP042582_1_4076537_4075089 or NZ_CP042582_1_4664084_4662636 or NZ_CP042582_1_5062143_5063585 or NZ_CP042582_1_5118414_5119880 or NZ_CP042582_1_5321976_5320555 or NZ_CP042582_1_5355824_5357293 or NZ_CP042582_1_714596_713151 or NZ_CP042582_1_716219_714801 or NZ_CP042582_1_722173_720722. KEGG R01419, R01486; MetaNetX MNXR96365.
- H+ + NADH + Cyclohexanone <=> NAD + Hexalin in the cytosol. cyclohexanol:NAD+ oxidoreductase (EC 1.1.1.90), no gene assigned. KEGG R02229; MetaNetX MNXR107392.
- NAD + 2-phenylethanol <=> H+ + NADH + alpha-Tolualdehyde in the cytosol. Phenylethylalcohol:NAD+ oxidoreductase (EC 1.1.1.1), encoded by NZ_CP042582_1_1403109_1404215. KEGG R02611; MetaNetX MNXR95722.
- NAD + Tyrosol <=> H+ + NADH + 4-Hydroxyphenylacetaldehyde in the cytosol. 4-Hydroxyphenylethanol:NAD+ oxidoreductase (EC 1.1.1.1), encoded by NZ_CP042582_1_1403109_1404215. KEGG R04304; MetaNetX MNXR108795.
- NAD + p-Cumic alcohol <=> H+ + NADH + Cuminaldehyde in the cytosol. p-Cumic alcohol:NAD+ oxidoreductase (EC 1.1.1.90), no gene assigned. KEGG R05232; MetaNetX MNXR109408.
- NAD + 4-Tolylcarbinol <=> H+ + NADH + p-Tolualdehyde in the cytosol. 4-Methylbenzyl alcohol:NAD+ oxidoreductase (EC 1.1.1.90), no gene assigned. KEGG R05282; MetaNetX MNXR95030.
- H2O + NADP + p-Tolualdehyde <=> 2 H+ + NADPH + Toluate in the cytosol. p-Methylbenzaldehyde:NADP+ oxidoreductase (EC 1.2.1.28), encoded by NZ_CP042582_1_1089426_1090826 or NZ_CP042582_1_1793928_1795355 or NZ_CP042582_1_1991509_1992978 or NZ_CP042582_1_2425901_2427379 or NZ_CP042582_1_2951459_2949939 or NZ_CP042582_1_2965602_2967047 or NZ_CP042582_1_4032008_4030560 or NZ_CP042582_1_5062158_5063603 or NZ_CP042582_1_5321976_5320555 or NZ_CP042582_1_722173_720722. KEGG R05289; MetaNetX MNXR109459.
- NAD + 3-methylbenzylalcohol <=> H+ + NADH + m-Tolualdehyde in the cytosol. Benzyl alcohol dehydrogenase (EC 1.1.1.90), no gene assigned. KEGG R05347; MetaNetX MNXR94914.
- H2O + NADP + m-Tolualdehyde <=> 2 H+ + NADPH + m-toluate in the cytosol. rxn03935 (EC 1.2.1.28), encoded by NZ_CP042582_1_1089426_1090826 or NZ_CP042582_1_1793928_1795355 or NZ_CP042582_1_1991509_1992978 or NZ_CP042582_1_2425901_2427379 or NZ_CP042582_1_2951459_2949939 or NZ_CP042582_1_2965602_2967047 or NZ_CP042582_1_4032008_4030560 or NZ_CP042582_1_5062158_5063603 or NZ_CP042582_1_5321976_5320555 or NZ_CP042582_1_722173_720722. KEGG R05664; MetaNetX MNXR109746.
- NAD + 2-Methylbenzyl alcohol <=> H+ + NADH + o-Tolualdehyde in the cytosol. rxn03650 (EC 1.1.1.90), no gene assigned. KEGG R05348; MetaNetX MNXR109500.
- H2O + NADP + o-Tolualdehyde <=> 2 H+ + NADPH + o-Toluate in the cytosol. rxn03934 (EC 1.2.1.28), encoded by NZ_CP042582_1_1089426_1090826 or NZ_CP042582_1_1793928_1795355 or NZ_CP042582_1_1991509_1992978 or NZ_CP042582_1_2425901_2427379 or NZ_CP042582_1_2951459_2949939 or NZ_CP042582_1_2965602_2967047 or NZ_CP042582_1_4032008_4030560 or NZ_CP042582_1_5062158_5063603 or NZ_CP042582_1_5321976_5320555 or NZ_CP042582_1_722173_720722. KEGG R05663; MetaNetX MNXR109745.
- H2O + NAD + 3-Hydroxybenzaldehyde <=> 2 H+ + NADH + 3-Hydroxybenzoate in the cytosol. 3-hydroxybenzaldehyde:NAD+ oxidoreductase (EC 1.2.1.28), encoded by NZ_CP042582_1_1089426_1090826 or NZ_CP042582_1_1991509_1992978 or NZ_CP042582_1_2425901_2427379 or NZ_CP042582_1_2951459_2949939 or NZ_CP042582_1_2965602_2967047 or NZ_CP042582_1_3361467_3360052 or NZ_CP042582_1_4032008_4030560 or NZ_CP042582_1_4076537_4075089 or NZ_CP042582_1_5062158_5063603 or NZ_CP042582_1_5355824_5357293 or NZ_CP042582_1_714560_713142 or NZ_CP042582_1_716219_714801. KEGG R07667; MetaNetX MNXR111262.

Genes: NZ_CP042582_1_1089426_1090826, NZ_CP042582_1_1991509_1992978, NZ_CP042582_1_2425901_2427379, NZ_CP042582_1_2951459_2949939, NZ_CP042582_1_2965602_2967047, NZ_CP042582_1_3361467_3360052, NZ_CP042582_1_4032008_4030560, NZ_CP042582_1_4076537_4075089, NZ_CP042582_1_5062158_5063603, NZ_CP042582_1_5355824_5357293, NZ_CP042582_1_714560_713142, NZ_CP042582_1_716219_714801, NZ_CP042582_1_1089414_1090832, NZ_CP042582_1_2425892_2427355, NZ_CP042582_1_2951513_2950020, NZ_CP042582_1_2965782_2967065, NZ_CP042582_1_3060313_3058838, NZ_CP042582_1_3361461_3360064, NZ_CP042582_1_4664084_4662636, NZ_CP042582_1_5062143_5063585, NZ_CP042582_1_5118414_5119880, NZ_CP042582_1_5321976_5320555, NZ_CP042582_1_714596_713151, NZ_CP042582_1_722173_720722, NZ_CP042582_1_1403109_1404215, NZ_CP042582_1_1793928_1795355

Subsystem: 1,4-dimethylbenzene degradation to 4-methylbenzoate